Organism: Suillus luteus UH-Slu-Lm8-n1. Proteins placed by automatic annotation (unreviewed entries).

Member: adenylyl-sulfate kinase (EC 2.7.1.25); sulfate adenylyltransferase (EC 2.7.7.4). Genes: MET3 (CY34DRAFT_807461, A0A0D0B8U5)
  adenosine 5'-phosphosulfate + ATP = 3'-phosphoadenylyl sulfate + ADP + H(+) [RHEA:24152]
  sulfate + ATP + H(+) = adenosine 5'-phosphosulfate + diphosphate [RHEA:18133]

Pathway: sulfate assimilation (sulfur metabolism) in Suillus luteus UH-Slu-Lm8-n1.
